Pathway: Two-component system - Haloprofundus sp. MHR1
KEGG pathway halm02020
Organism: Haloprofundus sp. MHR1 (Prokaryotes > Archaea > Methanobacteriota > Haloprofundus)
The steps and any description are KEGG's general ones. This genome's genes are matched to them by orthology.
Class: Environmental Information Processing > Signal transduction

Two-component signal transduction systems enable bacteria to sense, respond, and adapt to changes in their environment or in their intracellular state. Each two-component system consists of a sensor protein-histidine kinase (HK) and a response regulator (RR). In the prototypical two-component pathway, the sensor HK phosphorylates its own conserved His residue in response to a signal(s) in the environment. Subsequently, the phosphoryl group of HK is transferred onto a specific Asp residue on the RR. The activated RR can then effect changes in cellular physiology, often by regulating gene expression. Two-component pathways thus often enable cells to sense and respond to stimuli by inducing changes in transcription.

## Genes
* pstS (FCF25_03340): phosphate ABC transporter substrate-binding protein PstS family protein [K02040]
* FCF25_04190: cytochrome oxidase assembly protein [K02259; EC 1.17.99.9]
* FCF25_01025: glycoside hydrolase family 68 protein [K00692; EC 2.4.1.10]
* FCF25_10070: peptidase S8 [K20486; EC 3.4.21.-]
* FCF25_01180: CoA ester lyase [K01644; EC 4.1.3.34]
* FCF25_13620: CoA ester lyase [K01644; EC 4.1.3.34]
* FCF25_04550: triphosphoribosyl-dephospho-CoA synthase [K05966; EC 2.4.2.52]
* FCF25_08215: MFS transporter [K08177]
* FCF25_07080: P-II family nitrogen regulator [K04751]
* glnA (FCF25_07810): type I glutamate--ammonia ligase [K01915; EC 6.3.1.2]
* FCF25_08300: short-chain fatty acid transporter [K02106]
* FCF25_08295: thiolase domain-containing protein [K00626; EC 2.3.1.9]
* FCF25_11160: thiolase domain-containing protein [K00626; EC 2.3.1.9]
* FCF25_12435: thiolase family protein [K00626; EC 2.3.1.9]
